L-histidine degradation into L-glutamate in Enterobacter cloacae subsp. cloacae ATCC 13047

Class: Amino-acid degradation. Proteins placed by automatic annotation (unreviewed entries).

Sub-pathway: N-formimidoyl-L-glutamate from L-histidine
Step 1 of 3: histidine ammonia-lyase (EC 4.3.1.3). Genes: hutH (ECL_02964, A0A0H3CKW9)
  L-histidine = trans-urocanate + NH4(+) [RHEA:21232]
Step 2 of 3: urocanate hydratase (EC 4.2.1.49). Genes: hutU (ECL_02965, A0A0H3CLN3)
  4-imidazolone-5-propanoate = trans-urocanate + H2O [RHEA:13101]
Step 3 of 3: imidazolonepropionase (EC 3.5.2.7). Genes: hutI (ECL_02968, A0A0H3CPR0)
  4-imidazolone-5-propanoate + H2O = N-formimidoyl-L-glutamate [RHEA:23660]

Sub-pathway: L-glutamate from N-formimidoyl-L-glutamate (hydrolase route)
Step 1 of 1: formimidoylglutamase (EC 3.5.3.8). Genes: hutG (ECL_02967, A0A0H3CMY5)
  N-formimidoyl-L-glutamate + H2O = formamide + L-glutamate [RHEA:22492]
